Aromatic Compounds Degradation, B Ketoadipate pathway in Myxococcus xanthus DK 1622
Subsystem of EMBL GEMs Myxococcus xanthus DK 1622, a genome-scale metabolic model of Myxococcus xanthus DK 1622. It holds 7 reactions and 5 genes.
The model file names no subsystems; reactions are grouped by the subsystem or pathway that their identifiers have in BiGG, VMH, KEGG or MetaCyc, so a group may be only a fragment of its pathway.

reaction | equation | compartment | EC | gene rule | PMID
BZ12DOX: Benzoate 1,2-dioxygenase | H+ + NADH + O2 + Benzoate -> NAD+ + Cis-1,2-Dihydroxycyclohexa-3,5-diene-1-carboxylate | cytosol | 1.14.12.10 | - | -
BZDIOLDH: 1,2-dihydrodihydroxybenzoate dehydrogenase | NAD+ + Cis-1,2-Dihydroxycyclohexa-3,5-diene-1-carboxylate -> CO2 + NADH + Catechol | cytosol | 1.3.1.25 | MXAN_RS05645 or MXAN_RS20420 or MXAN_RS33450 | -
CATDOX: Catechol 1,2-dioxygenase; | O2 + Catechol -> 2 H+ + Cis,cis-Muconate | cytosol | 1.13.11.1 | - | -
MUCCYCI: Muconate cycloisomerase | H+ + Cis,cis-Muconate <-> Mucolactone | cytosol | 5.5.1.1 | MXAN_RS01535 | -
MUCLI: Mucolactone isomerase | Mucolactone <-> 5-Oxo-4,5-dihydrofuran-2-acetate | cytosol | 5.3.3.4 | - | -
OXOAEL: 3-oxoadipate enol-lactone hydrolase | H2O + 5-Oxo-4,5-dihydrofuran-2-acetate -> H+ + 3-Oxoadipate | cytosol | 3.1.1.24 | MXAN_RS06660 | -
3OADPCOAT: 3-oxoadipate CoA-transferase | Succinyl-CoA + 3-Oxoadipate -> 3-Oxoadipyl-CoA + Succinate | cytosol | 2.8.3.6 | - | -

Genes: MXAN_RS05645, MXAN_RS20420, MXAN_RS33450, MXAN_RS01535, MXAN_RS06660